Glyoxylate and dicarboxylate metabolism in Blautia hansenii VPI C7 24 DSM 20583
Subsystem of AGORA2 Blautia hansenii VPI C7 24 DSM 20583, a genome-scale metabolic model of Blautia hansenii VPI C7 24 DSM 20583, version 2.01. It holds 5 reactions and 5 genes.

1. Glycolaldehyde Dehydrogenase (GCALDD), EC 1.2.1.21
   glycolaldehyde + H2O + NAD+ => glycolate + 2 H+ + NADH  (cytosol)

2. Glycolate dehydrogenase (NAD) (GLYCLTDxr), EC 1.1.1.26
   glycolate + NAD+ <=> glyoxylate + H+ + NADH  (cytosol)

3. Glyoxylate Oxidase (GLXO1)
   glyoxylate + H2O + NAD+ => 2 H+ + NADH + oxalate(2-)  (cytosol)
   Genes: 537007.6.peg.1015

4. Phosphoglycolate Phosphatase (PGLYCP), EC 3.1.3.18
   2-phosphonatoglycolate(3-) + H2O => glycolate + phosphate  (cytosol)
   Genes: 537007.6.peg.1012 or 537007.6.peg.1460

5. L(+)-tartrate dehydratase (TARTD), EC 4.2.1.32
   L-tartrate => H2O + Oxaloacetate  (cytosol)
   Genes: 537007.6.peg.977 and 537007.6.peg.978